Urate degradation in Aureimonas phyllosphaerae

Class: Purine metabolism. Proteins placed by automatic annotation (unreviewed entries).

Other members. Genes: GGR05_002531 (A0A7W6FVT3)
